L-tryptophan biosynthesis in Brassica napus

Class: Amino-acid biosynthesis. Proteins placed by automatic annotation (unreviewed entries).

Sub-pathway: L-tryptophan from chorismate
Step 4 of 5: indole-3-glycerol-phosphate synthase (EC 4.1.1.48). Genes: BnaC03g44420D (GSBRNA2T00085221001, A0A078FPS1), BnaC09g20870D (GSBRNA2T00095613001, A0A078FSE4), BnaC06g01670D (GSBRNA2T00076344001, A0A078I0C9), BnaA03g57920D (GSBRNA2T00052376001, A0A078JLJ1)
  1-(2-carboxyphenylamino)-1-deoxy-D-ribulose 5-phosphate + H(+) = (1S,2R)-1-C-(indol-3-yl)glycerol 3-phosphate + CO2 + H2O [RHEA:23476]
Step 5 of 5: tryptophan synthase (EC 4.2.1.20). Genes: BnaA10g09090D (GSBRNA2T00095360001, A0A078FRW6), BnaC09g31260D (GSBRNA2T00009628001, A0A078FZW7), BnaC09g00060D (GSBRNA2T00018222001, A0A078G612), BnaA09g00950D (GSBRNA2T00018448001, A0A078G9K5), BnaA09g09550D (GSBRNA2T00044995001, A0A078GYI7), BnaA03g48400D (GSBRNA2T00085967001, A0A078IBR2), BnaCnng18030D (GSBRNA2T00093810001, A0A078IFW1), BnaCnng28880D (GSBRNA2T00016909001, A0A078IYJ6)
  (1S,2R)-1-C-(indol-3-yl)glycerol 3-phosphate + L-serine = D-glyceraldehyde 3-phosphate + L-tryptophan + H2O [RHEA:10532]

Not placed at a step:
Other members. Genes: BnaA03g01690D (GSBRNA2T00049379001, A0A078FGX9), BnaC02g02230D (GSBRNA2T00078648001, A0A078FM14)
